A KEGG organism pathway
Organism: Phalacrocorax aristotelis (European shag) (Eukaryotes > Animals > Birds > other Neoaves)
Derived from the reference map by orthology, which does not show that the pathway is active here.
Only part of this genome's gene assignments is listed here.

Reaction sequence 1
Step 1: Oxaloacetate + Acetyl-CoA <=> Citrate. Citrate + CoA <=> Acetyl-CoA + H2O + Oxaloacetate (R00351, EC 2.3.3.1). Catalysed by citrate synthase: CS (142048542).
Step 2: Citrate <=> Isocitrate. Citrate <=> cis-Aconitate + H2O (R01325, EC 4.2.1.3). Catalysed by aconitate hydratase: ACO2 (142049968), ACO1 (142050580). Then: Isocitrate <=> cis-Aconitate + H2O (R01900, EC 4.2.1.3). Catalysed by aconitate hydratase: ACO2, ACO1. Alternatively: Citrate <=> Isocitrate (R01324, EC 4.2.1.3). Catalysed by aconitate hydratase: ACO2, ACO1.
Step 3: Isocitrate => 2-Oxoglutarate. Isocitrate + NADP+ <=> Oxalosuccinate + NADPH + H+ (R01899, EC 1.1.1.42). Catalysed by isocitrate dehydrogenase: IDH1 (142057514), IDH2 (142060548). Then: Oxalosuccinate <=> 2-Oxoglutarate + CO2 (R00268, EC 1.1.1.42). Catalysed by isocitrate dehydrogenase: IDH1, IDH2. Alternatively: Isocitrate + NADP+ <=> 2-Oxoglutarate + CO2 + NADPH + H+ (R00267, EC 1.1.1.42). Catalysed by isocitrate dehydrogenase: IDH1, IDH2. Alternatively: Isocitrate + NAD+ <=> 2-Oxoglutarate + CO2 + NADH + H+ (R00709, EC 1.1.1.41). Catalysed by isocitrate dehydrogenase (NAD+): IDH3G (142049204), IDH3B (142056829), IDH3A (142060209).

Reaction sequence 2
Step 1: Pyruvate + Thiamin diphosphate => 2-(alpha-Hydroxyethyl)thiamine diphosphate. Pyruvate + Thiamin diphosphate <=> 2-(alpha-Hydroxyethyl)thiamine diphosphate + CO2 (R00014, EC 1.2.4.1). Catalysed by pyruvate dehydrogenase E1 component subunit alpha: PDHA1 (142058779); pyruvate dehydrogenase E1 component subunit beta: PDHB (142058513).
Step 2: 2-(alpha-Hydroxyethyl)thiamine diphosphate + Enzyme N6-(lipoyl)lysine <=> [Dihydrolipoyllysine-residue acetyltransferase] S-acetyldihydrolipoyllysine + Thiamin diphosphate (R03270, EC 1.2.4.1). Catalysed by pyruvate dehydrogenase E1 component subunit alpha: PDHA1; pyruvate dehydrogenase E1 component subunit beta: PDHB.
Step 3: [Dihydrolipoyllysine-residue acetyltransferase] S-acetyldihydrolipoyllysine <=> Acetyl-CoA + Enzyme N6-(dihydrolipoyl)lysine. Acetyl-CoA + Enzyme N6-(dihydrolipoyl)lysine <=> CoA + [Dihydrolipoyllysine-residue acetyltransferase] S-acetyldihydrolipoyllysine (R02569, EC 2.3.1.12). Catalysed by pyruvate dehydrogenase E2 component (dihydrolipoyllysine-residue acetyltransferase): DLAT (142067581).
- Alternative to steps 1-3: Pyruvate => Acetyl-CoA. Pyruvate + CoA + NAD+ <=> Acetyl-CoA + CO2 + NADH + H+ (R00209, EC 1.2.1.104). Catalysed by pyruvate dehydrogenase E1 component subunit alpha: PDHA1; pyruvate dehydrogenase E1 component subunit beta: PDHB; dihydrolipoyl dehydrogenase: DLD (142051809); pyruvate dehydrogenase E2 component (dihydrolipoyllysine-residue acetyltransferase): DLAT.
Step 4: Enzyme N6-(dihydrolipoyl)lysine <=> Enzyme N6-(lipoyl)lysine. Enzyme N6-(dihydrolipoyl)lysine + NAD+ <=> Enzyme N6-(lipoyl)lysine + NADH + H+ (R07618, EC 1.8.1.4). Catalysed by dihydrolipoyl dehydrogenase: DLD.

Reaction sequence 3
Step 1: Acetyl-CoA + Oxaloacetate <=> Citrate. Reaction R00351 (CS), as in step 1 of reaction sequence 1.
Step 2: Citrate <=> Isocitrate. Reaction R01325 (ACO2, ACO1), as in step 2 of reaction sequence 1. Then: Reaction R01900 (ACO2, ACO1), as in step 2 of reaction sequence 1. Alternatively: Reaction R01324 (ACO2, ACO1), as in step 2 of reaction sequence 1.
Step 3: Isocitrate => 2-Oxoglutarate. Reaction R01899 (IDH1, IDH2), as in step 3 of reaction sequence 1. Then: Reaction R00268 (IDH1, IDH2), as in step 3 of reaction sequence 1. Alternatively: Reaction R00267 (IDH1, IDH2), as in step 3 of reaction sequence 1. Alternatively: Reaction R00709 (IDH3G, IDH3B, IDH3A), as in step 3 of reaction sequence 1.
Step 4: 2-Oxoglutarate + Enzyme N6-(lipoyl)lysine => [Dihydrolipoyllysine-residue succinyltransferase] S-succinyldihydrolipoyllysine. 2-Oxoglutarate + Thiamin diphosphate <=> 3-Carboxy-1-hydroxypropyl-ThPP + CO2 (R00621, EC 1.2.4.2). Catalysed by 2-oxoglutarate dehydrogenase E1 component: OGDH (142048072), OGDHL (142064519). Then: 3-Carboxy-1-hydroxypropyl-ThPP + Enzyme N6-(lipoyl)lysine <=> [Dihydrolipoyllysine-residue succinyltransferase] S-succinyldihydrolipoyllysine + Thiamin diphosphate (R03316, EC 1.2.4.2). Catalysed by 2-oxoglutarate dehydrogenase E1 component: OGDH, OGDHL. Alternatively: 2-Oxoglutarate + Enzyme N6-(lipoyl)lysine <=> [Dihydrolipoyllysine-residue succinyltransferase] S-succinyldihydrolipoyllysine + CO2 (R01700, EC 1.2.4.2). Catalysed by 2-oxoglutarate dehydrogenase E1 component: OGDH, OGDHL.
Step 5: [Dihydrolipoyllysine-residue succinyltransferase] S-succinyldihydrolipoyllysine <=> Succinyl-CoA + Enzyme N6-(dihydrolipoyl)lysine. Succinyl-CoA + Enzyme N6-(dihydrolipoyl)lysine <=> CoA + [Dihydrolipoyllysine-residue succinyltransferase] S-succinyldihydrolipoyllysine (R02570, EC 2.3.1.61). Catalysed by 2-oxoglutarate dehydrogenase E2 component (dihydrolipoamide succinyltransferase): DLST (142061887).
Step 6: Enzyme N6-(dihydrolipoyl)lysine <=> Enzyme N6-(lipoyl)lysine. Reaction R07618 (DLD), as in step 4 of reaction sequence 2.
Step 7: Succinyl-CoA <=> Succinate. GTP + Succinate + CoA <=> GDP + Orthophosphate + Succinyl-CoA (R00432, EC 6.2.1.4). Catalysed by succinyl-CoA synthetase alpha subunit: SUCLG1 (142056770); succinyl-CoA synthetase beta subunit: SUCLA2 (142054420), SUCLG2 (142058486). Alternatively: ITP + Succinate + CoA <=> IDP + Orthophosphate + Succinyl-CoA (R00727, EC 6.2.1.4). Catalysed by succinyl-CoA synthetase alpha subunit: SUCLG1; succinyl-CoA synthetase beta subunit: SUCLA2, SUCLG2.
Step 8: Succinate <=> Fumarate. Quinone + Succinate <=> Hydroquinone + Fumarate (R02164, EC 1.3.5.1). Catalysed by succinate dehydrogenase (ubiquinone) iron-sulfur subunit: SDHB (142066374); succinate dehydrogenase (ubiquinone) cytochrome b560 subunit: SDHC (142048162).
Step 9: Fumarate <=> (S)-Malate. (S)-Malate <=> Fumarate + H2O (R01082, EC 4.2.1.2). Catalysed by fumarate hydratase, class II: FH (142053176).
Step 10: (S)-Malate <=> Oxaloacetate. (S)-Malate + NAD+ <=> Oxaloacetate + NADH + H+ (R00342, EC 1.1.1.37). Catalysed by malate dehydrogenase: MDH1 (142055020); malate dehydrogenase: MDH2 (142066019).

Further reactions
- Acetyl-CoA + Oxaloacetate <=> Citrate. ATP + Citrate + CoA <=> ADP + Orthophosphate + Acetyl-CoA + Oxaloacetate (R00352, EC 2.3.3.8). Catalysed by ATP citrate (pro-S)-lyase: ACLY (142067697).
- Oxaloacetate => Phosphoenolpyruvate. GTP + Oxaloacetate <=> GDP + Phosphoenolpyruvate + CO2 (R00431, EC 4.1.1.32). Catalysed by phosphoenolpyruvate carboxykinase (GTP): PCK1 (142064113).
- Oxaloacetate => Phosphoenolpyruvate. ITP + Oxaloacetate <=> IDP + Phosphoenolpyruvate + CO2 (R00726, EC 4.1.1.32). Catalysed by phosphoenolpyruvate carboxykinase (GTP): PCK1.
- Pyruvate => Oxaloacetate. ATP + Pyruvate + HCO3- <=> ADP + Orthophosphate + Oxaloacetate (R00344, EC 6.4.1.1). Catalysed by pyruvate carboxylase: 142049165.

The pathway described above: Citrate cycle (TCA cycle) - Phalacrocorax aristotelis (European shag)
KEGG pathway parx00020
Class: Metabolism > Carbohydrate metabolism

Modules complete in this genome
- Citrate cycle, first carbon oxidation, oxaloacetate => 2-oxoglutarate (M00010)
- Gluconeogenesis, oxaloacetate => fructose-6P (M00003)
- Pyruvate oxidation, pyruvate => acetyl-CoA (M00307)
